PDGFRA: predicted functional interactions
Reactome functional interaction network. Organism: Homo sapiens.

PDGFRA has a predicted functional interaction (classifier score) with AKT1 (0.88), AURKA (0.88), BMP7 (0.89), CBL (0.91), CDH11 (0.90), CDK4 (0.88), EGFR (0.95), EPHA2 (0.92), ERBB2 (0.96), ERBB3 (0.96), FGFR3 (0.94), FGFR4 (0.92), FLT4 (0.95), KIT (0.97), NTRK1 (0.94), PEAK1 (0.88), PIK3R3 (0.91), SEMA3C (0.89), SLIT2 (0.89), STK11 (0.88), TGFBR2 (0.88).